Fatty acid biosynthesis in Rickettsia australis str. Cutlack

Class: Lipid metabolism. Proteins placed by automatic annotation (unreviewed entries).

Member: enoyl-[acyl-carrier-protein] reductase (NADH) (EC 1.3.1.9). Genes: MC5_05360 (H8K7W2)
  a 2,3-saturated acyl-[ACP] + NAD(+) = a (2E)-enoyl-[ACP] + NADH + H(+) [RHEA:10240]
Member: beta-ketoacyl-[acyl-carrier-protein] synthase III (EC 2.3.1.180). Genes: fabH (MC5_01835, H8K9N9)
  malonyl-[ACP] + acetyl-CoA + H(+) = 3-oxobutanoyl-[ACP] + CO2 + CoA [RHEA:12080]
Member: 3-oxoacyl-[acyl-carrier-protein] reductase (EC 1.1.1.100). Genes: fabG (MC5_01930, H8K9Q3)
  a (3R)-hydroxyacyl-[ACP] + NADP(+) = a 3-oxoacyl-[ACP] + NADPH + H(+) [RHEA:17397]
Member: beta-ketoacyl-[acyl-carrier-protein] synthase I (EC 2.3.1.41); beta-ketoacyl-[acyl-carrier-protein] synthase II (EC 2.3.1.179). Genes: MC5_01920 (H8K9Q1)
  a fatty acyl-[ACP] + malonyl-[ACP] + H(+) = a 3-oxoacyl-[ACP] + holo-[ACP] + CO2 [RHEA:22836]
  (9Z)-hexadecenoyl-[ACP] + malonyl-[ACP] + H(+) = 3-oxo-(11Z)-octadecenoyl-[ACP] + holo-[ACP] + CO2 [RHEA:55040]
Other members. Genes: acpP (MC5_01925, H8K9Q2)
